A KEGG organism pathway
Organism: Magallana gigas (Pacific oyster) (Eukaryotes > Animals > other Protostomes > Mollusks)
Genes are placed on KEGG's reference pathway by orthology. The organism may not use every step.

Reaction sequence 1
Step 1: beta-D-Glucose 6-phosphate => D-Glucono-1,5-lactone 6-phosphate. beta-D-Glucose 6-phosphate + NADP+ <=> D-Glucono-1,5-lactone 6-phosphate + NADPH + H+ (R02736, EC 1.1.1.363, 1.1.1.49). Catalysed by glucose-6-phosphate 1-dehydrogenase: G6pd (105317286); hexose-6-phosphate dehydrogenase: 105340439. Alternatively: beta-D-Glucose 6-phosphate + NAD+ <=> D-Glucono-1,5-lactone 6-phosphate + NADH + H+ (R10907, EC 1.1.1.363). Catalysed by glucose-6-phosphate 1-dehydrogenase: G6pd.
Step 2: D-Glucono-1,5-lactone 6-phosphate => 6-Phospho-D-gluconate. D-Glucono-1,5-lactone 6-phosphate + H2O <=> 6-Phospho-D-gluconate (R02035, EC 3.1.1.31). Catalysed by 6-phosphogluconolactonase: 105320092; hexose-6-phosphate dehydrogenase: 105340439.
Step 3: 6-Phospho-D-gluconate => D-Ribulose 5-phosphate. 6-Phospho-D-gluconate + NADP+ <=> D-Ribulose 5-phosphate + CO2 + NADPH + H+ (R01528, EC 1.1.1.44). Catalysed by 6-phosphogluconate dehydrogenase: 105345317. Alternatively: 6-Phospho-D-gluconate + NAD+ <=> D-Ribulose 5-phosphate + CO2 + NADH + H+ (R10221, EC 1.1.1.343). Catalysed by 6-phosphogluconate dehydrogenase: 105345317.
Step 4: D-Ribulose 5-phosphate <=> D-Xylulose 5-phosphate (R01529, EC 5.1.3.1). Catalysed by ribulose-phosphate 3-epimerase: 105331731.
Step 5: From the product of step 3: D-Ribulose 5-phosphate <=> D-Ribose 5-phosphate. D-Ribose 5-phosphate <=> D-Ribulose 5-phosphate (R01056, EC 5.3.1.6). Catalysed by ribose 5-phosphate isomerase A: 105334367.
Step 6: D-Ribose 5-phosphate + D-Xylulose 5-phosphate <=> Sedoheptulose 7-phosphate + D-Glyceraldehyde 3-phosphate. Sedoheptulose 7-phosphate + D-Glyceraldehyde 3-phosphate <=> D-Ribose 5-phosphate + D-Xylulose 5-phosphate (R01641, EC 2.2.1.1). Catalysed by transketolase: 105328534.
Step 7: Sedoheptulose 7-phosphate + D-Glyceraldehyde 3-phosphate <=> D-Erythrose 4-phosphate + D-Fructose 6-phosphate (R08575, EC 2.2.1.2). Catalysed by transaldolase: 105335180.
Step 8: D-Erythrose 4-phosphate + D-Xylulose 5-phosphate <=> D-Fructose 6-phosphate + D-Glyceraldehyde 3-phosphate. D-Fructose 6-phosphate + D-Glyceraldehyde 3-phosphate <=> D-Erythrose 4-phosphate + D-Xylulose 5-phosphate (R01067, EC 2.2.1.1). Catalysed by transketolase: 105328534.
Step 9: D-Fructose 6-phosphate <=> alpha-D-Glucose 6-phosphate. alpha-D-Glucose 6-phosphate <=> D-Fructose 6-phosphate (R13199, EC 5.3.1.9). Catalysed by glucose-6-phosphate isomerase: 105332291.
Step 10: alpha-D-Glucose 6-phosphate <=> beta-D-Glucose 6-phosphate (R02739, EC 5.3.1.9). Catalysed by glucose-6-phosphate isomerase: 105332291.

Further reactions
* D-Fructose 6-phosphate => D-Fructose 1,6-bisphosphate. ATP + D-Fructose 6-phosphate <=> ADP + D-Fructose 1,6-bisphosphate (R00756, EC 2.7.1.11). Catalysed by 6-phosphofructokinase 1: 105330927.
* D-Fructose 1,6-bisphosphate <=> D-Glyceraldehyde 3-phosphate. D-Fructose 1,6-bisphosphate <=> Glycerone phosphate + D-Glyceraldehyde 3-phosphate (R01068, EC 4.1.2.13). Catalysed by fructose-bisphosphate aldolase, class I: 105335896, 105338126.
* D-Ribose 5-phosphate <=> 5-Phospho-alpha-D-ribose 1-diphosphate. ATP + D-Ribose 5-phosphate <=> AMP + 5-Phospho-alpha-D-ribose 1-diphosphate (R01049, EC 2.7.6.1). Catalysed by ribose-phosphate pyrophosphokinase: 105329847.
* D-Fructose 1,6-bisphosphate => D-Fructose 6-phosphate. D-Fructose 1,6-bisphosphate + H2O <=> D-Fructose 6-phosphate + Orthophosphate (R00762, EC 3.1.3.11). Catalysed by fructose-1,6-bisphosphatase I: 105322747.
* alpha-D-Glucose 6-phosphate <=> beta-D-Fructose 6-phosphate (R02740, EC 5.3.1.9). Catalysed by glucose-6-phosphate isomerase: 105332291.
* D-Gluconic acid => 6-Phospho-D-gluconate. ATP + D-Gluconic acid <=> ADP + 6-Phospho-D-gluconate (R01737, EC 2.7.1.12). Catalysed by gluconokinase: 105322129.
* D-Glycerate => 2-Phospho-D-glycerate. D-Glycerate + ATP <=> 2-Phospho-D-glycerate + ADP (R08572, EC 2.7.1.165). Catalysed by glycerate 2-kinase: 105331636.
* D-Glucono-1,5-lactone => D-Gluconic acid. D-Glucono-1,5-lactone + H2O <=> D-Gluconic acid (R01519, EC 3.1.1.17). Catalysed by gluconolactonase: 105336643, 105336644, 105336648, 105330682, 105347299.
* D-Ribose <=> D-Ribose 5-phosphate. ATP + D-Ribose <=> ADP + D-Ribose 5-phosphate (R01051, EC 2.7.1.15). Catalysed by ribokinase: 105335428.
* alpha-D-Ribose 1-phosphate <=> D-Ribose 5-phosphate (R01057, EC 5.4.2.2, 5.4.2.7). Catalysed by phosphoglucomutase: 105348082, 117684867; phosphoglucomutase / phosphopentomutase: 105325277.
* Sedoheptulose => Sedoheptulose 7-phosphate. ATP + Sedoheptulose <=> ADP + Sedoheptulose 7-phosphate (R01844, EC 2.7.1.14). Catalysed by sedoheptulokinase: 117692881.
* 2-Deoxy-D-ribose 1-phosphate <=> 2-Deoxy-D-ribose 5-phosphate (R02749, EC 5.4.2.7). Catalysed by phosphoglucomutase / phosphopentomutase: 105325277.
* 2-Deoxy-D-ribose 5-phosphate <=> D-Glyceraldehyde 3-phosphate. 2-Deoxy-D-ribose 5-phosphate <=> D-Glyceraldehyde 3-phosphate + Acetaldehyde (R01066, EC 4.1.2.4). Catalysed by deoxyribose-phosphate aldolase: 105317439.
* Deoxyribose <=> 2-Deoxy-D-ribose 5-phosphate. 2-Deoxy-D-ribose 5-phosphate + ADP <=> Deoxyribose + ATP (R02750, EC 2.7.1.15). Catalysed by ribokinase: 105335428.

Compounds on the reference map, across all species
Pyruvate; D-Glucose; D-Fructose 6-phosphate; D-Ribose 5-phosphate; D-Glyceraldehyde 3-phosphate; 5-Phospho-alpha-D-ribose 1-diphosphate; D-Ribose; 3-Phospho-D-glycerate; D-Glucono-1,5-lactone; D-Ribulose 5-phosphate; 2-Dehydro-3-deoxy-D-gluconate; beta-D-Glucose; D-Xylulose 5-phosphate; D-Gluconic acid; D-Glycerate; D-Erythrose 4-phosphate; 6-Phospho-D-gluconate; D-Fructose 1,6-bisphosphate; D-Glyceraldehyde; alpha-D-Ribose 1-phosphate; 2-Phospho-D-glycerate; alpha-D-Glucose 6-phosphate; 2-Deoxy-D-ribose 1-phosphate; 2-Deoxy-D-ribose 5-phosphate; D-Ribose 1,5-bisphosphate; beta-D-Glucose 6-phosphate; D-Ribulose 1,5-bisphosphate; 6-Phospho-2-dehydro-D-gluconate; D-Glucono-1,5-lactone 6-phosphate; Deoxyribose; Sedoheptulose; 2-Amino-2-deoxy-D-gluconate; 2-Dehydro-3-deoxy-6-phospho-D-gluconate; Sedoheptulose 7-phosphate; D-arabino-Hex-3-ulose 6-phosphate; 2-Keto-D-gluconic acid; D-Glucosaminate-6-phosphate

This pathway is Pentose phosphate pathway - Magallana gigas (Pacific oyster).
KEGG pathway crg00030
Class: Metabolism > Carbohydrate metabolism

The pentose phosphate pathway is a process of glucose turnover that produces NADPH as reducing equivalents and pentoses as essential parts of nucleotides. There are two different phases in the pathway. One is irreversible oxidative phase in which glucose-6P is converted to ribulose-5P by oxidative decarboxylation, and NADPH is generated. The other is reversible non-oxidative phase in which phosphorylated sugars are interconverted to generate xylulose-5P, ribulose-5P, and ribose-5P. Phosphoribosyl pyrophosphate (PRPP) formed from ribose-5P is an activated compound used in the biosynthesis of histidine and purine/pyrimidine nucleotides. This pathway map also shows the Entner-Doudoroff pathway where 6-P-gluconate is dehydrated and then cleaved into pyruvate and glyceraldehyde-3P.

Modules complete in this genome
* Pentose phosphate pathway (Pentose phosphate cycle) (M00004)
* PRPP biosynthesis, ribose-5P => PRPP (M00005)
* Pentose phosphate pathway, oxidative phase, glucose-6P => ribulose-5P (M00006)
* Pentose phosphate pathway, non-oxidative phase, fructose-6P => ribose-5P (M00007)

Related pathways
* Glycolysis / Gluconeogenesis; Pentose and glucuronate interconversions; Galactose metabolism; Purine metabolism; Pyrimidine metabolism; Histidine metabolism; Glyoxylate and dicarboxylate metabolism; Vitamin B6 metabolism
